Biosynthesis of various plant secondary metabolites - Streptomyces decoyicus
KEGG pathway sdw00999
Organism: Streptomyces decoyicus (Prokaryotes > Bacteria > Actinomycetota > Streptomyces)
Projected from a reference pathway through KEGG orthologs, so not all of it need apply to this organism.
Class: Metabolism > Biosynthesis of other secondary metabolites

## Reactions
- L-Methionine => S-Adenosyl-L-methionine. Orthophosphate + Diphosphate + S-Adenosyl-L-methionine <=> ATP + L-Methionine + H2O (R00177, EC 2.5.1.6). Catalysed by S-adenosylmethionine synthetase: metK (K7C20_32525), metK (K7C20_06130).
- cis-beta-D-Glucosyl-2-hydroxycinnamate => cis-2-Hydroxycinnamate. cis-beta-D-Glucosyl-2-hydroxycinnamate + H2O <=> cis-2-Hydroxycinnamate + D-Glucose (R04998, EC 3.2.1.21). Catalysed by beta-glucosidase: K7C20_11705; beta-glucosidase: K7C20_33610, K7C20_12280, K7C20_15060.
